Phosphatidylglycerol biosynthesis in Cohnella lubricantis

Class: Phospholipid metabolism. Proteins placed by automatic annotation (unreviewed entries).

Sub-pathway: phosphatidylglycerol from CDP-diacylglycerol
Step 1 of 2: CDP-diacylglycerol--glycerol-3-phosphate 1-phosphatidyltransferase (EC 2.7.8.5). Genes: pgsA (H4Q31_06850, A0A841TDJ2), H4Q31_19980 (A0A841THE1), pgsA (H4Q31_20400, A0A841TL32)
  a CDP-1,2-diacyl-sn-glycerol + sn-glycerol 3-phosphate = a 1,2-diacyl-sn-glycero-3-phospho-(1'-sn-glycero-3'-phosphate) + CMP + H(+) [RHEA:12593]
